L-tryptophan biosynthesis in Thioclava pacifica DSM 10166

Class: Amino-acid biosynthesis. Proteins placed by automatic annotation (unreviewed entries).

Sub-pathway: L-tryptophan from chorismate
Step 1 of 5: anthranilate synthase (EC 4.1.3.27). Genes: trpE (TP2_02045, A0A074JFC5)
  chorismate + L-glutamine = anthranilate + pyruvate + L-glutamate + H(+) [RHEA:21732]
Step 2 of 5: anthranilate phosphoribosyltransferase (EC 2.4.2.18). Genes: trpD (TP2_02030, A0A074JL41)
  N-(5-phospho-beta-D-ribosyl)anthranilate + diphosphate = 5-phospho-alpha-D-ribose 1-diphosphate + anthranilate [RHEA:11768]
Step 3 of 5: phosphoribosylanthranilate isomerase (EC 5.3.1.24). Genes: trpF (TP2_02605, A0A074JIX6)
  N-(5-phospho-beta-D-ribosyl)anthranilate = 1-(2-carboxyphenylamino)-1-deoxy-D-ribulose 5-phosphate [RHEA:21540]
Step 4 of 5: indole-3-glycerol-phosphate synthase (EC 4.1.1.48). Genes: trpC (TP2_02025, A0A074K428)
  1-(2-carboxyphenylamino)-1-deoxy-D-ribulose 5-phosphate + H(+) = (1S,2R)-1-C-(indol-3-yl)glycerol 3-phosphate + CO2 + H2O [RHEA:23476]
Step 5 of 5: tryptophan synthase (EC 4.2.1.20). Genes: trpB (TP2_07465, A0A074J872), trpB (TP2_03280, A0A074JLW0), trpA (TP2_07945, A0A074JU19)
  (1S,2R)-1-C-(indol-3-yl)glycerol 3-phosphate + L-serine = D-glyceraldehyde 3-phosphate + L-tryptophan + H2O [RHEA:10532]
